A KEGG organism pathway
Organism: Spiribacter salinus (Prokaryotes > Bacteria > other Gammaproteobacteria > Spiribacter)
Projected from a reference pathway through KEGG orthologs, so not all of it need apply to this organism.

Interactions and regulation (reference wiring, genes placed by orthology):
SPISAL_07025 [ptsH] activates SPISAL_07020 [manXa] by phosphorylation.
SPISAL_07020 [manXa] is linked to D-Mannose 6-phosphate (relation type not given).
D-Mannose is linked to SPISAL_07020 [manXa] (relation type not given).
Nitrogen is linked to SPISAL_07005 [ptsN] (relation type not given).

Genes:
SPISAL_07005: PTS IIA-like nitrogen-regulatory protein PtsN [K02806; EC 2.7.1.-]
SPISAL_07020: PTS system fructose subfamily IIA component [K02793; EC 2.7.1.191]
SPISAL_07025: phosphocarrier protein [K02784]
SPISAL_07710: phosphoenolpyruvate-protein phosphotransferase PtsP [K08484; EC 2.7.3.9]

Compounds on the reference map, across all species:
Pyruvate; D-Glucose; Ascorbate; Phosphoenolpyruvate; Sucrose; D-Glucose 6-phosphate; D-Fructose; D-Galactose; N-Acetyl-D-glucosamine; D-Mannose; Cellobiose; Maltose; Lactose; D-Mannose 6-phosphate; D-Glucosamine; D-Glucosamine 6-phosphate; D-Fructose 1,6-bisphosphate; N-Acetyl-D-glucosamine 6-phosphate; Mannitol; D-Mannitol 1-phosphate; alpha,alpha'-Trehalose 6-phosphate; Nitrogen; D-Sorbitol; alpha,alpha-Trehalose; D-Fructose 1-phosphate; Sorbitol 6-phosphate; D-Galactose 6-phosphate; N-Acetyl-D-galactosamine; Salicin; Sorbose; Chitobiose; Galactitol; D-Glucoside; D-Galactosamine; N-Acetylmuramate; Sorbose 1-phosphate; Maltose 6'-phosphate; 2-Amino-2-deoxy-D-gluconate; 6-Phospho-beta-D-glucosyl-(1,4)-D-glucose; Lactose 6'-phosphate; Arbutin; Arbutin 6-phosphate; Salicin 6-phosphate; Galactitol 1-phosphate; N-Acetyl-D-galactosamine 6-phosphate; D-Galactosamine 6-phosphate; 2-O-(alpha-D-Mannosyl)-D-glycerate; L-Ascorbate 6-phosphate; Fructoselysine; Fructoselysine 6-phosphate; Sucrose 6-phosphate; N-Acetylmuramic acid 6-phosphate; 2-O-(6-Phospho-alpha-mannosyl)-D-glycerate; D-Glucosaminate-6-phosphate; Glucoselysine; Glucoselysine-6-phosphate; N,N'-Diacetylchitobiose 6'-phosphate

Name of this pathway: Phosphotransferase system (PTS) - Spiribacter salinus
KEGG pathway ssal02060
Class: Environmental Information Processing > Membrane transport

The phosphoenolpyruvate (PEP)-dependent phosphotransferase system (PTS) is a major mechanism used by bacteria for uptake of carbohydrates, particularly hexoses, hexitols, and disaccharides, where the source of energy is from PEP. The PTS consists of two general components, enzyme I (EI) and histidine phosphocarrier protein (HPr), and of membrane-bound sugar specific permeases (enzymes II). Each enzyme II (EII) complex consists of one or two hydrophobic integral membrane domains (domains C and D) and two hydrophilic domains (domains A and B). EII complexes may exist as distinct proteins or as a single multidomain protein. The PTS catalyzes the uptake of carbohydrates and their conversion into their respective phosphoesters during transport. There are four successive phosphoryl transfers in the PTS. Initial autophosphorylation of EI, using PEP as a substrate, is followed by transfer of the phosphoryl group from EI to HPr. EIIA catalyzes the self-phosphoryl transfer from HPr after which the phosphoryl group is transferred to histidine or cysteine residues of EIIB. The sugar is transported through the membrane-bound EIIC and is phosphorylated by the appropriate sugar-specific EIIB.

Related pathways:
Fructose and mannose metabolism
